Organism: Chenopodium quinoa
Source: MapMan bin assignment (PLAZA 5.0)

Genes assigned to this bin (2):
- LOC110728030 (serine/threonine receptor-like kinase NFP)
- LOC110689694 (serine/threonine receptor-like kinase NFP)

MapMan bin: External stimuli response > symbiont > symbiosis signalling pathway > LysM receptor kinase (NFR5/NFP)
Identifier: 26.10.1.2
Parent bin: External stimuli response > symbiont > symbiosis signalling pathway
